A KEGG organism pathway
Organism: Anoxybacillus gonensis (Prokaryotes > Bacteria > Bacilli > Anoxybacillus)
Projected from a reference pathway through KEGG orthologs, so not all of it need apply to this organism.
Only part of this genome's gene assignments is listed here.

Reactions:
- 3-Oxo-OPC8-CoA => OPC6-CoA. OPC6-CoA + Acetyl-CoA <=> CoA + 3-Oxo-OPC8-CoA (R07891, EC 2.3.1.16). Catalysed by acetyl-CoA acyltransferase: AFK25_06835, AFK25_12805.
- 3-Oxo-OPC6-CoA => OPC4-CoA. OPC4-CoA + Acetyl-CoA <=> CoA + 3-Oxo-OPC6-CoA (R07895, EC 2.3.1.16). Catalysed by acetyl-CoA acyltransferase: AFK25_06835, AFK25_12805.
- 3-Oxo-OPC4-CoA => (+)-7-Isojasmonic acid CoA. (+)-7-Isojasmonic acid CoA + Acetyl-CoA <=> CoA + 3-Oxo-OPC4-CoA (R07899, EC 2.3.1.16). Catalysed by acetyl-CoA acyltransferase: AFK25_06835, AFK25_12805.

The pathway described above: alpha-Linolenic acid metabolism - Anoxybacillus gonensis
KEGG pathway agn00592
Class: Metabolism > Lipid metabolism
